One subsystem of 2026100.4 (emmamglass/bacterialvaginosis_interactions), a genome-scale metabolic model of Gardnerella kenyensis: 17 reactions and 22 genes.
The model file names no subsystems; reactions are grouped by the subsystem or pathway that their identifiers have in BiGG, VMH, KEGG or MetaCyc, so a group may be only a fragment of its pathway.
Gene identifiers with a prefix, such as gvg:HMPREF0421_20767, appear to be sequence matches in KEGG and can belong to other species.

1. 3-PGK, EC 2.7.2.3
   3-Phosphoglycerate + ATP <=> 1,3-Bisphospho-D-glycerate + ADP  (cytosol)
   Genes: gvg:HMPREF0421_20767 or dsd:GD606_04755

2. 3-phosphoglyceraldehyde dehydrogenase, EC 1.2.1.12, 1.2.1.59
   NAD + Phosphate + Glyceraldehyde3-phosphate <=> NADH + H+ + 1,3-Bisphospho-D-glycerate  (cytosol)
   Genes: gvg:HMPREF0421_21168

3. Phosphoglucomutase, EC 5.4.2.2, 5.4.2.5
   Glucose-1-phosphate <=> D-glucose-6-phosphate  (cytosol)
   Genes: salx:SALLE_v1c03860 or gvg:HMPREF0421_20388

4. Glucose-6-Phosphate Isomerase, EC 5.1.3.15, 5.3.1.9
   D-glucose-6-phosphate <=> beta-D-Glucose 6-phosphate  (cytosol)
   Genes: gva:HMPREF0424_0343

5. Glucokinase, EC 2.7.1.1, 2.7.1.2
   ATP + beta-D-Glucose <=> ADP + H+ + beta-D-Glucose 6-phosphate  (cytosol)
   Genes: gvh:HMPREF9231_0053

6. Glucose-6-Phosphate Isomerase, EC 5.3.1.9
   beta-D-Glucose 6-phosphate <=> D-fructose-6-phosphate  (cytosol)
   Genes: gva:HMPREF0424_0343

7. 2-Phospho-D-glycerate 2,3-phosphomutase, EC 5.4.2.1, 5.4.2.11, 5.4.2.12
   3-Phosphoglycerate <=> 2-Phospho-D-glycerate  (cytosol)
   Genes: gvg:HMPREF0421_20538 or dei:C4375_07845 or mib:UY43_C0001G0586 or bcho:BcFMB_06125 or bni:BANAN_02325

8. 14-3-2-protein, EC 4.2.1.11
   2-Phospho-D-glycerate <=> H2O + Phosphoenolpyruvate  (cytosol)
   Genes: gvg:HMPREF0421_20718

9. ATP:pyruvate 2-O-phosphotransferase, EC 2.7.1.40
   ADP + Phosphoenolpyruvate + H+ <=> ATP + Pyruvate  (cytosol)
   Genes: gva:HMPREF0424_0607

10. pyruvate dehydrogenase E1 component alpha subunit, EC 1.2.4.1, 2.2.1.6, 4.1.1.1
   Pyruvate + TPP + H+ => CO2 + 2-Hydroxyethyl-ThPP  (cytosol)
   Genes: gva:HMPREF0424_1043

11. (S)-Lactate:NAD+ oxidoreductase, EC 1.1.1.27
   L-Lactate + NAD <=> NADH + Pyruvate + H+  (cytosol)
   Genes: gva:HMPREF0424_0663

12. 1,6-Diphosphofructose aldolase, EC 4.1.2.13
   1,6-di-O-phosphonato-beta-D-fructofuranose <=> Glycerone-phosphate + Glyceraldehyde3-phosphate  (cytosol)
   Genes: gva:HMPREF0424_0114

13. Triosephosphate Isomerase, EC 5.3.1.1
   Glyceraldehyde3-phosphate <=> Glycerone-phosphate  (cytosol)
   Genes: gva:HMPREF0424_0907 or tgy:X802_05030

14. Alpha-D-Glucose-1-Phosphate Phosphohydrolase, EC 3.1.3.10
   H2O + Glucose-1-phosphate => Phosphate + ALPHA-D-GLUCOSE  (cytosol)
   Genes: gvh:HMPREF9231_1023

15. ATP:alpha-D-glucose 6-phosphotransferase, EC 2.7.1.1, 2.7.1.2
   ATP + ALPHA-D-GLUCOSE <=> ADP + H+ + 6-O-phosphonato-alpha-D-glucopyranose  (cytosol)
   Genes: gvh:HMPREF9231_0053

16. RXN-6182, EC 5.3.1.9
   6-O-phosphonato-alpha-D-glucopyranose <=> 6-O-phosphonato-beta-D-fructofuranose  (cytosol)
   Genes: gva:HMPREF0424_0343

17. ALCOHOL-DEHYDROG-RXN, EC 1.1.1.1, 1.1.1.71
   Ethanol + NAD <=> NADH + H+ + Acetaldehyde  (cytosol)
   Genes: gva:HMPREF0424_0254 or gvg:HMPREF0421_20841

Subsystem: Glycolysis / Gluconeogenesis